LOC103832202 targets
Brassica rapa, PlantRegMap

Product: transcription factor bHLH77
Method: promoter motif matches that lie in conserved elements or pass the FunTFBS conservation filter

Targets with a functional binding site (FunTFBS) (279):
LOC103853112 LOC103874584 LOC103856384 LOC103834051 LOC103874728 LOC103843110 LOC103866431 LOC103858675 LOC103863782 LOC103847073 LOC103860681 LOC103870721 LOC103852622 LOC103830254 LOC103870103 LOC103874953 LOC103834053 LOC103858621 LOC103866506 LOC103869872 LOC103833846 LOC103861043 LOC103839543 LOC103835722 LOC103856725
LOC103841739 LOC103862927 LOC103856123 LOC103854202 LOC103855151 LOC103829050 LOC103854532 LOC103835339 LOC103871511 LOC103841077 LOC103845745 LOC103851594 LOC103870925 LOC103840854 LOC103832179 LOC103855892 LOC103859653 LOC103249159 LOC103870263 LOC103859090 LOC103855533 LOC103862044 LOC103852220 LOC103847191 LOC103869087
LOC103867010 LOC103852376 LOC103855813 LOC103856390 LOC103857757 LOC103846425 LOC103837273 LOC103862917 LOC103855154 LOC103872447 LOC103837299 LOC103865096 LOC103860878 LOC103855649 LOC103870817 LOC103869096 LOC103847072 LOC103850651 LOC103839512 LOC103874914 LOC103869637 LOC103870716 LOC103837899 LOC103835378 LOC103866380
LOC103857756 LOC103846906 LOC103851535 LOC103829583 LOC103858473 LOC103864672 LOC103857365 LOC103830697 LOC103858021 LOC103838346 LOC103831447 LOC103844796 LOC103860553 LOC103866619 LOC103838016 LOC103853072 LOC103837466 LOC103854533 LOC103838149 LOC103841368 LOC103859581 LOC103874185 LOC103840378 LOC103848747 LOC103832182
LOC103827664 LOC103863119 LOC103841175 LOC103834635 LOC103857913 LOC103872587 LOC103872710 LOC103837695 LOC103842651 LOC103852219 LOC103859650 LOC103840411 LOC103837249 LOC103828263 LOC103854506 LOC103833370 LOC103837891 LOC103857844 LOC103858556 LOC103869578 LOC103827645 LOC103835866 LOC103843009 LOC103832270 LOC103856971
LOC103842858 LOC103833507 LOC103830033 LOC103863580 LOC103869054 LOC103855915 LOC103869579 LOC103849323 LOC103856740 LOC103842380 LOC103842932 LOC103847070 LOC103858029 LOC103832158 LOC103852155 LOC103851016 LOC103857718 LOC103854627 LOC103851987 LOC103830611 LOC103872412 LOC103870358 LOC103855124 LOC103847634 LOC103844093
LOC103870583 LOC103845632 LOC103852191 LOC103859901 LOC103843439 LOC103853205 LOC103871967 LOC103829229 LOC103860854 LOC103853830 LOC103842383 LOC103847219 LOC103837517 LOC103865203 LOC103845137 LOC103836914 TRNAE-CUC LOC103836089 LOC103837159 LOC103844832 LOC103846914 LOC103830503 LOC103867431 LOC103840481 LOC103860939
LOC103866411 LOC103856554 LOC103847074 LOC103855123 LOC103845058 LOC103861616 LOC103827555 LOC103834418 LOC103863091 LOC103852195 LOC103872516 LOC103859615 LOC103827982 LOC103861341 LOC103874336 LOC103872415 LOC103829360 LOC103846294 LOC103874824 LOC103866307 LOC103830437 TRNAY-GUA LOC103866930 LOC103852513 LOC103835326
LOC103839909 LOC103843939 LOC103828206 LOC103853629 LOC103862778 LOC103843940 LOC103874973 LOC103843455 LOC103870976 LOC103869461 LOC103866931 LOC103863372 LOC103830223 LOC103852450 LOC103860732 LOC103851412 LOC103872751 LOC103865118 LOC103828537 LOC103869460 LOC103855504 LOC103834188 LOC103837145 LOC103847368 LOC103871832
LOC103856646 LOC103869948 LOC103871513 LOC103863897 LOC103857165 LOC103843552 LOC103829593 LOC103842502 LOC103842601 LOC103869745 LOC103838427 LOC103865774 LOC103832805 LOC103856956 LOC103863482 LOC103868498 LOC103860937 LOC103841916 LOC103840412 LOC103866679 LOC103834588 LOC103868664 LOC103848630 LOC103838138 LOC103844493
LOC103848641 LOC103842669 LOC103841127 LOC103842079 LOC103844529 LOC103869980 LOC103851078 LOC103858055 LOC103865575 LOC103860923 LOC103868499 LOC103842797 LOC103861541 LOC103860885 LOC103833777 LOC103860313 LOC103828079 LOC103870973 LOC103863384 LOC103837613 LOC103860555 LOC103831309 LOC103853087 LOC103871544 LOC103838577
LOC103856215 LOC103848557 LOC103843262 LOC103831784

Targets with a motif in a conserved element (404):
LOC103249170, LOC103827520, LOC103827665, LOC103827932, LOC103827964, LOC103828105, LOC103828109, LOC103828582, LOC103828594, LOC103828727, LOC103828730, LOC103828767, LOC103828800, LOC103828809, LOC103829165, LOC103829394, LOC103829396, LOC103829454, LOC103829512, LOC103829536, LOC103829720, LOC103829741, LOC103829758, LOC103829768, LOC103829781,
LOC103829958, LOC103829982, LOC103830140, LOC103830172, LOC103830317, LOC103830340, LOC103830362, LOC103830379, LOC103830440, LOC103830498, LOC103830749, LOC103830904, LOC103830954, LOC103830987, LOC103831003, LOC103831059, LOC103831565, LOC103831578, LOC103831592, LOC103831627, LOC103831710, LOC103831829, LOC103831977, LOC103832001, LOC103832304,
LOC103832367, LOC103832382, LOC103832410, LOC103832432, LOC103832503, LOC103832506, LOC103832591, LOC103832634, LOC103832639, LOC103832973, LOC103833547, LOC103833578, LOC103833642, LOC103834002, LOC103834253, LOC103834513, LOC103834524, LOC103834711, LOC103834869, LOC103834894, LOC103834920, LOC103835069, LOC103835503, LOC103835533, LOC103835592,
LOC103835784, LOC103835827, LOC103836214, LOC103836421, LOC103836439, LOC103836470, LOC103836471, LOC103836575, LOC103836618, LOC103836668, LOC103836675, LOC103836797, LOC103836837, LOC103836982, LOC103837046, LOC103837118, LOC103837198, LOC103837213, LOC103837244, LOC103837600, LOC103837679, LOC103837684, LOC103837798, LOC103837835, LOC103837881,
LOC103837923, LOC103838139, LOC103838140, LOC103838211, LOC103838232, LOC103838461, LOC103838951, LOC103838971, LOC103839144, LOC103839362, LOC103839484, LOC103840650, LOC103840718, LOC103840754, LOC103840938, LOC103840967, LOC103841145, LOC103841241, LOC103841262, LOC103841305, LOC103841392, LOC103841413, LOC103841428, LOC103841592, LOC103841596,
LOC103841656, LOC103841686, LOC103841706, LOC103841890, LOC103842122, LOC103842151, LOC103842259, LOC103842540, LOC103842597, LOC103842665, LOC103842923, LOC103842925, LOC103843109, LOC103843168, LOC103843406, LOC103843424, LOC103843514, LOC103843710, LOC103843985, LOC103844008, LOC103844017, LOC103844199, LOC103844293, LOC103844623, LOC103844959,
LOC103845024, LOC103845100, LOC103845104, LOC103845183, LOC103845188, LOC103845293, LOC103845374, LOC103845402, LOC103845461, LOC103845474, LOC103845560, LOC103845694, LOC103845780, LOC103845908, LOC103846396, LOC103846458, LOC103846460, LOC103846527, LOC103846561, LOC103846591, LOC103846602, LOC103846614, LOC103846630, LOC103846697, LOC103846823,
LOC103846943, LOC103847009, LOC103847037, LOC103847243, LOC103847275, LOC103847382, LOC103847462, LOC103847464, LOC103847470, LOC103847576, LOC103848074, LOC103848571, LOC103848725, LOC103848830, LOC103848850, LOC103848948, LOC103849298, LOC103849745, LOC103850006, LOC103850178, LOC103850463, LOC103850484, LOC103850496, LOC103850602, LOC103850907,
LOC103850994, LOC103851139, LOC103851226, LOC103851300, LOC103851349, LOC103851370, LOC103851490, LOC103851505, LOC103851633, LOC103851742, LOC103851900, LOC103851944, LOC103852041, LOC103852120, LOC103852398, LOC103852519, LOC103852564, LOC103852580, LOC103852776, LOC103852904, LOC103852953, LOC103852995, LOC103853143, LOC103854130, LOC103854270,
LOC103854926, LOC103855435, LOC103855455, LOC103855458, LOC103855607, LOC103855888, LOC103855889, LOC103855900, LOC103855988, LOC103856028, LOC103856089, LOC103856091, LOC103856099, LOC103856349, LOC103856389, LOC103856471, LOC103856861, LOC103856894, LOC103856918, LOC103856964, LOC103857092, LOC103857200, LOC103857276, LOC103857510, LOC103857518,
LOC103857572, LOC103857740, LOC103857883, LOC103857934, LOC103858020, LOC103858395, LOC103858549, LOC103858598, LOC103858617, LOC103858709, LOC103858746, LOC103858760, LOC103858808, LOC103858874, LOC103858881, LOC103858884, LOC103858904, LOC103858905, LOC103858961, LOC103859105, LOC103859190, LOC103859196, LOC103859216, LOC103859325, LOC103859846,
LOC103859880, LOC103860382, LOC103860435, LOC103861098, LOC103861359, LOC103861927, LOC103862328, LOC103862344, LOC103862377, LOC103862496, LOC103862695, LOC103862822, LOC103862966, LOC103862979, LOC103863023, LOC103863228, LOC103863491, LOC103863746, LOC103863767, LOC103863870, LOC103863885, LOC103864248, LOC103864261, LOC103864328, LOC103864494,
LOC103864974, LOC103864977, LOC103864985, LOC103865093, LOC103865264, LOC103865324, LOC103865356, LOC103865464, LOC103865512, LOC103865585, LOC103865612, LOC103865897, LOC103865953, LOC103866047, LOC103866048, LOC103866253, LOC103866438, LOC103866448, LOC103866481, LOC103866667, LOC103866844, LOC103866937, LOC103867087, LOC103867140, LOC103867158,
LOC103867240, LOC103867243, LOC103867285, LOC103867318, LOC103867540, LOC103867904, LOC103867981, LOC103868016, LOC103868025, LOC103868027, LOC103868192, LOC103868194, LOC103868242, LOC103868913, LOC103869049, LOC103869372, LOC103869421, LOC103869422, LOC103869615, LOC103869710, LOC103869720, LOC103869908, LOC103870083, LOC103870125, LOC103870257,
LOC103870481, LOC103870485, LOC103870506, LOC103870624, LOC103870633, LOC103870675, LOC103870987, LOC103871090, LOC103871109, LOC103871110, LOC103871125, LOC103871143, LOC103871224, LOC103871228, LOC103871288, LOC103871578, LOC103871610, LOC103871688, LOC103871924, LOC103872001, LOC103872508, LOC103872511, LOC103872559, LOC103872561, LOC103872767,
LOC103872778, LOC103872856, LOC103873122, LOC103873249, LOC103873264, LOC103873522, LOC103873837, LOC103873838, LOC103874121, LOC103874351, LOC103874409, LOC103874412, LOC103874623, LOC103874759, LOC103874818, LOC103875074, LOC103875160, LOC103875233, LOC103875274, MIR164A, TRNAD-GUC, TRNAH-GUG, TRNAK-UUU, TRNAL-AAG, TRNAL-CAA,
TRNAL-UAG, TRNAP-UGG, TRNAR-ACG, TRNAS-CGA
